# Lipid metabolism > sphingolipid metabolism > sphingolipid phosphorylation > long-chain base phosphate metabolism

Organism: Lotus japonicus
Source: MapMan bin assignment (MapMan store resource 543)

Lipid metabolism > sphingolipid metabolism > sphingolipid phosphorylation > long-chain base phosphate metabolism > sphingoid long-chain base kinase (LCBK1) (1):
lotjagi2g1v0236400

Lipid metabolism > sphingolipid metabolism > sphingolipid phosphorylation > long-chain base phosphate metabolism > sphingoid long-chain base kinase (LCBK2) (1):
lotjagi1g1v0481600

Lipid metabolism > sphingolipid metabolism > sphingolipid phosphorylation > long-chain base phosphate metabolism > sphingoid long-chain base phosphate phosphatase (SPP1) (1):
lotjagi1g1v0743200

Lipid metabolism > sphingolipid metabolism > sphingolipid phosphorylation > long-chain base phosphate metabolism > sphingosine-1-phosphate lyase (DPL1) (1):
lotjagi1g1v0531300

Identifier: 5.4.5.3
Parent bin: Lipid metabolism > sphingolipid metabolism > sphingolipid phosphorylation
Child terms with annotated genes: Lipid metabolism > sphingolipid metabolism > sphingolipid phosphorylation > long-chain base phosphate metabolism > sphingoid long-chain base kinase (LCBK1) (1); Lipid metabolism > sphingolipid metabolism > sphingolipid phosphorylation > long-chain base phosphate metabolism > sphingoid long-chain base kinase (LCBK2) (1); Lipid metabolism > sphingolipid metabolism > sphingolipid phosphorylation > long-chain base phosphate metabolism > sphingoid long-chain base phosphate phosphatase (SPP1) (1); Lipid metabolism > sphingolipid metabolism > sphingolipid phosphorylation > long-chain base phosphate metabolism > sphingosine-1-phosphate lyase (DPL1) (1)
